Redox homeostasis > thiol-based redox regulation > thioredoxin reductase activities > NADPH-dependent thioredoxin reductase
Setaria italica, MapMan bin assignment (PLAZA 5.0)

Identifier: 10.4.1.1
Parent bin: Redox homeostasis > thiol-based redox regulation > thioredoxin reductase activities

Genes assigned to this bin (3):
- Seita.1G294700
- Seita.2G417000
- Seita.4G141900
